XMP biosynthesis via de novo pathway in Schistosoma bovis

Class: Purine metabolism. Proteins placed by automatic annotation (unreviewed entries).

Sub-pathway: XMP from IMP
Step 1 of 1: IMP dehydrogenase (EC 1.1.1.205). Genes: DC041_0011436 (A0A430Q6C4)
  IMP + NAD(+) + H2O = XMP + NADH + H(+) [RHEA:11708]
